L-leucine biosynthesis in Sphingobacterium athyrii

Class: Amino-acid biosynthesis. Proteins placed by automatic annotation (unreviewed entries).

Sub-pathway: L-leucine from 3-methyl-2-oxobutanoate
Step 2 of 4: 3-isopropylmalate dehydratase (EC 4.2.1.33). Genes: leuC (DCO56_16580, A0A363NRZ0), leuD (DCO56_16575, A0A363NS19)
  (2R,3S)-3-isopropylmalate = (2S)-2-isopropylmalate [RHEA:32287]
Step 3 of 4: 3-isopropylmalate dehydrogenase (EC 1.1.1.85). Genes: leuB (DCO56_16565, A0A363NRU3)
  (2R,3S)-3-isopropylmalate + NAD(+) = 4-methyl-2-oxopentanoate + CO2 + NADH [RHEA:32271]
Step 4 of 4: branched-chain-amino-acid transaminase (EC 2.6.1.42). Genes: ilvE (DCO56_16610, A0A363NT04)
  L-leucine + 2-oxoglutarate = 4-methyl-2-oxopentanoate + L-glutamate [RHEA:18321]
  L-isoleucine + 2-oxoglutarate = (S)-3-methyl-2-oxopentanoate + L-glutamate [RHEA:24801]
  L-valine + 2-oxoglutarate = 3-methyl-2-oxobutanoate + L-glutamate [RHEA:24813]
Step 4 of 4: branched-chain-amino-acid transaminase (EC 2.6.1.42). Genes: DCO56_17425 (A0A363NSF7)
  L-valine + 2-oxoglutarate = 3-methyl-2-oxobutanoate + L-glutamate [RHEA:24813]
  L-isoleucine + 2-oxoglutarate = (S)-3-methyl-2-oxopentanoate + L-glutamate [RHEA:24801]
  L-leucine + 2-oxoglutarate = 4-methyl-2-oxopentanoate + L-glutamate [RHEA:18321]
